# Cellular respiration > oxidative phosphorylation > alternative NAD(P)H dehydrogenase activities > type-II NAD(P)H dehydrogenase activities > NAD(P)H dehydrogenase (NDA)

Organism: Beta vulgaris subsp. vulgaris
Source: MapMan bin assignment (MapMan store resource 534)

Genes assigned to this bin (2):
- bv7_171940_ckxi
- bv8_199640_cewg

Identifier: 2.4.2.1.1
Parent bin: Cellular respiration > oxidative phosphorylation > alternative NAD(P)H dehydrogenase activities > type-II NAD(P)H dehydrogenase activities
